Phytoene biosynthesis in Streptomyces capillispiralis

Class: Carotenoid biosynthesis. Proteins placed by automatic annotation (unreviewed entries).

Other members. Genes: FHX78_11749 (A0A561T9N0), FHX78_111127 (A0A561TAU3)
